MapMan bin: Photosynthesis > photophosphorylation > chlororespiration > NADH dehydrogenase-like (NDH) complex > subcomplex A > component NdhN
Species: Calamus simplicifolius
Database: MapMan bin assignment (PLAZA 5.0)
Identifier: 1.1.8.1.2.7
Parent bin: Photosynthesis > photophosphorylation > chlororespiration > NADH dehydrogenase-like (NDH) complex > subcomplex A

Genes assigned to this bin (1):
- CALSI_Maker00045327
